Bacterial chemotaxis - Teredinibacter turnerae
KEGG pathway ttu02030
Organism: Teredinibacter turnerae (Prokaryotes > Bacteria > other Gammaproteobacteria > Teredinibacter)
Derived from the reference map by orthology, which does not show that the pathway is active here.
Class: Cellular Processes > Cell motility

Interactions and regulation (reference wiring, genes placed by orthology)
  Key: -> activation, -| inhibition, => induced expression, =| repressed expression, --- binding, -+- dissociation, ..> indirect effect, -/- lost interaction, ... state change.
  TERTU_4381 [cheA]/TERTU_1339 [cheA]/TERTU_1367 [cheA] -> TERTU_4379 [cheY] group (TERTU_4379 [cheY], TERTU_1338 [cheY], TERTU_1365 [cheY], TERTU_2783 [cheY]); TERTU_4385 [cheB] group (TERTU_4385 [cheB], TERTU_1344 [cheB], TERTU_1369 [cheB], TERTU_4271 [cheBR], TERTU_3984 [cheBR]); TERTU_1220 [cheV] (phosphorylation)
  TERTU_4385 [cheB] group -> TERTU_3515 [mcp] group (TERTU_3515 [mcp], TERTU_0148 [mcp], TERTU_0145 [mcp], TERTU_0797 [mcp], TERTU_1204 [mcp], TERTU_1341 [mcp], TERTU_2743 [mcp], TERTU_3367 [mcp], TERTU_3859 [mcp], TERTU_3960 [mcp], TERTU_4382 [mcp]) (demethylation, inhibition)
  TERTU_3515 [mcp] group -> the complex of cheW group (cheW, TERTU_4538 [cheW], TERTU_4383 [cheW], TERTU_1374 [cheW], TERTU_1375 [cheW]) + TERTU_4381 [cheA]/TERTU_1339 [cheA]/TERTU_1367 [cheA]
  TERTU_4379 [cheY] group ..> the complex of TERTU_1351 [fliN] + fliM + fliG
  TERTU_4379 [cheY] group -+- TERTU_3957 [cheC]
  TERTU_3957 [cheC] --- TERTU_4386 [cheD]/TERTU_1343 [cheD]
  TERTU_4386 [cheD]/TERTU_1343 [cheD] -> TERTU_3515 [mcp] group
  the complex of TERTU_1351 [fliN] + fliM + fliG ..> the complex of motA/TERTU_1370 [motA] + TERTU_1371 [motB]/TERTU_3190 [motB]
  cheR_2 group (cheR_2, TERTU_1342 [cheR], TERTU_1221 [cheR], TERTU_4271 [cheBR], TERTU_3984 [cheBR]) -> TERTU_3515 [mcp] group (methylation, inhibition)
  TERTU_1366 [cheZ] -| TERTU_4379 [cheY] group (dephosphorylation)
  TERTU_1351 [fliN] -| TERTU_4379 [cheY] group (dephosphorylation)

Genes
  TERTU_3515: methyl-accepting chemotaxis protein [K03406]
  TERTU_0148: methyl-accepting chemotaxis sensory transducer [K03406]
  TERTU_0145: methyl-accepting chemotaxis protein [K03406]
  TERTU_0797: methyl-accepting chemotaxis protein, hypothetical [K03406]
  TERTU_1204: putative methyl-accepting chemotaxis protein signaling protein [K03406]
  TERTU_1341: putative methyl-accepting chemotaxis sensory transducer with Pas/Pac sensor [K03406]
  TERTU_2743: putative methyl-accepting chemotaxis sensory transducer [K03406]
  TERTU_3367: putative methyl-accepting chemotaxis protein [K03406]
  TERTU_3859: methyl-accepting chemotaxis protein [K03406]
  TERTU_3960: putative methyl-accepting chemotaxis sensory transducer [K03406]
  TERTU_4382: Methyl-accepting chemotaxis protein signaling domain protein [K03406]
  TERTU_4381: chemotaxis protein CheA [K03407; EC 2.7.13.3]
  TERTU_1339: chemotaxis protein CheA [K03407; EC 2.7.13.3]
  TERTU_1367: chemotaxis protein CheA [K03407; EC 2.7.13.3]
  TERTU_4538: conserved hypothetical protein [K03408]
  TERTU_4383: CheW domain protein [K03408]
  cheW (TERTU_1340): Purine-binding chemotaxis protein cheW [K03408]
  TERTU_1374: CheW domain protein [K03408]
  TERTU_1375: CheW domain protein [K03408]
  TERTU_4379: alkaline phosphatase synthesis transcriptional regulatory protein PhoP [K03413]
  TERTU_1338: response regulator receiver domain protein [K03413]
  TERTU_1365: response regulator receiver domain protein [K03413]
  TERTU_2783: response regulator receiver domain protein [K03413]
  TERTU_3957: CheC, inhibitor of MCP methylation [K03410]
  TERTU_1366: chemotaxis protein CheZ [K03414]
  TERTU_4385: chemotaxis response regulator protein-glutamate methylesterase [K03412; EC 3.1.1.61, 3.5.1.44]
  TERTU_1344: chemotaxis response regulator protein-glutamate methylesterase [K03412; EC 3.1.1.61, 3.5.1.44]
  TERTU_1369: chemotaxis response regulator protein-glutamate methylesterase [K03412; EC 3.1.1.61, 3.5.1.44]
  TERTU_4271: signal transduction histidine kinase with CheB and CheR activity [K13924; EC 2.1.1.80, 3.1.1.61]
  TERTU_3984: PAS sensor diguanylate cyclase/phophodiesterase [K13924; EC 2.1.1.80, 3.1.1.61]
  TERTU_1220: putative CheV [K03415]
  TERTU_4386: chemotaxis protein, stimulates methylation of MCP protein [K03411; EC 3.5.1.44]
  TERTU_1343: chemotaxis protein CheD [K03411; EC 3.5.1.44]
  cheR_2 (TERTU_4384): chemotaxis protein methyltransferase [K00575; EC 2.1.1.80]
  TERTU_1342: chemotaxis protein methyltransferase [K00575; EC 2.1.1.80]
  TERTU_1221: CheR-type chemotaxis protein methyltransferase [K00575; EC 2.1.1.80]
  fliG (TERTU_1332): flagellar motor switch protein FliG [K02410]
  fliM (TERTU_1350): flagellar motor switch protein FliM [K02416]
  TERTU_1351: flagellar motor switch protein FliN [K02417]
  TERTU_1370: transporter, MotA/TolQ/ExbB proton channel family [K02556]
  motA (TERTU_3191): chemotaxis protein MotA [K02556]
  TERTU_1371: OmpA family protein [K02557]
  TERTU_3190: putative chemotaxis protein MotB [K02557]
